Organism: Corynebacterium comes. Proteins placed by automatic annotation (unreviewed entries).

Sub-pathway: menaquinol from 1,4-dihydroxy-2-naphthoate
Step 1 of 2: 1,4-dihydroxy-2-naphthoate polyprenyltransferase (EC 2.5.1.74). Genes: menA (CETAM_02020, A0A6B8W9R1)
  an all-trans-polyprenyl diphosphate + 1,4-dihydroxy-2-naphthoate + H(+) = a 2-demethylmenaquinol + CO2 + diphosphate [RHEA:26478]
Step 2 of 2: demethylmenaquinone methyltransferase (EC 2.1.1.163). Genes: ubiE1 (CETAM_02080, A0A6B8W242)
  a 2-demethylmenaquinol + S-adenosyl-L-methionine = a menaquinol + S-adenosyl-L-homocysteine + H(+) [RHEA:42640]

Not placed at a step:
Member: o-succinylbenzoate synthase (EC 4.2.1.113). Genes: ykfB2 (CETAM_02055, A0A6B8VXH3)
  (1R,6R)-6-hydroxy-2-succinyl-cyclohexa-2,4-diene-1-carboxylate = 2-succinylbenzoate + H2O [RHEA:10196]
Member: 2-succinyl-5-enolpyruvyl-6-hydroxy-3-cyclohexene-1-carboxylic-acid synthase (EC 2.2.1.9). Genes: menD (CETAM_02065, A0A6B8VVI1)
  isochorismate + 2-oxoglutarate + H(+) = 5-enolpyruvoyl-6-hydroxy-2-succinyl-cyclohex-3-ene-1-carboxylate + CO2 [RHEA:25593]
Member: 1,4-dihydroxy-2-naphthoyl-CoA synthase (EC 4.1.3.36). Genes: menB1 (CETAM_02040, A0A6B8VEL5), menB2 (CETAM_10660, A0A6B8W064)
  2-succinylbenzoyl-CoA + H(+) = 1,4-dihydroxy-2-naphthoyl-CoA + H2O [RHEA:26562]

Pathway: menaquinone biosynthesis (quinol/quinone metabolism) in Corynebacterium comes.
